Minicystis-rosea (paromita98/RECONSTRUCTION-OF-GENOME-SCALE-METABOLIC-MODEL): coenzyme M biosynthesis II
Organism: Minicystis rosea
8 reactions and 1 gene.

- 2-Oxoglutarate + L-Aspartate <-> L-Glutamate + Oxaloacetate in the cytosol. L-Aspartate:2-oxoglutarate aminotransferase (EC 2.6.1.1), encoded by NZ_CP016211_1_1309306_1310451.
- 2-Oxoglutarate + L-Phenylalanine <-> L-Glutamate + Phenylpyruvate in the cytosol. L-Phenylalanine:2-oxoglutarate aminotransferase (EC 2.6.1.1, 2.6.1.57, 2.6.1.27), encoded by NZ_CP016211_1_1309306_1310451.
- 2-Oxoglutarate + L-Tyrosine <-> L-Glutamate + p-hydroxyphenylpyruvate in the cytosol. L-Tyrosine:2-oxoglutarate aminotransferase (EC 2.6.1.1), encoded by NZ_CP016211_1_1309306_1310451.
- 2-Oxoglutarate + L-Cysteine <-> L-Glutamate + Mercaptopyruvate in the cytosol. L-Cysteine:2-oxoglutarate aminotransferase (EC 2.6.1.1), encoded by NZ_CP016211_1_1309306_1310451.
- 2-Oxoglutarate + L-Cysteate <-> L-Glutamate + 3-Sulfopyruvate in the cytosol. L-Cysteate:2-oxoglutarate aminotransferase (EC 2.6.1.1), encoded by NZ_CP016211_1_1309306_1310451.
- 2-Oxoglutarate + 3-Sulfinoalanine <-> L-Glutamate + 3-Sulfinopyruvate in the cytosol. 3-Sulfino-L-alanine:2-oxoglutarate aminotransferase (EC 2.6.1.1), encoded by NZ_CP016211_1_1309306_1310451.
- 2-Oxoglutarate + (2S,4R)-2-amino-4-hydroxypentanedioate <-> L-Glutamate + (2R)-2-hydroxy-4-oxopentanedioate in the cytosol. L-erythro-4-Hydroxyglutamate:2-oxoglutarate aminotransferase (EC 2.6.1.1), encoded by NZ_CP016211_1_1309306_1310451.
- H+ + 3-Sulfopyruvate -> CO2 + Sulfoacetaldehyde in the cytosol. sulfopyruvate carboxy-lyase (EC 4.1.1.79), no gene assigned.